EMBL GEMs Gluconacetobacter diazotrophicus PA1 5: Pentose and glucuronate interconversions
Organism: Gluconacetobacter diazotrophicus PA1 5
3 reactions and 3 genes.
The model file names no subsystems; reactions are grouped by the subsystem or pathway that their identifiers have in BiGG, VMH, KEGG or MetaCyc, so a group may be only a fragment of its pathway.

1. Ribitol transport in via proton symporter (Rbtt2)
   H+ [extracellular space] + Ribitol [extracellular space] -> H+ [cytosol] + Ribitol [cytosol]
   Genes: GDIA_RS15740 [WP_012554776_1]

2. Ribitol dehydrogenase (RBTDG), EC 1.1.1.56
   NAD+ + Ribitol <-> H+ + NADH + D-Ribulose  (cytosol)
   Genes: GDIA_RS04215 [WP_012553391_1]

3. RBK Dr (RBK_Dr), EC 2.7.1.16, 2.7.1.47
   ATP + D-Ribulose -> ADP + H+ + D-Ribulose 5-phosphate  (cytosol)
   Genes: GDIA_RS04170 [WP_012553386_1]